BMID000000141998_fly (Mouse-GEM): enterobacterial common antigen biosynthesis
Organism: Drosophila melanogaster
3 reactions.
The model file names no subsystems; reactions are grouped by the subsystem or pathway that their identifiers have in BiGG, VMH, KEGG or MetaCyc, so a group may be only a fragment of its pathway.

- H(+) + CoA + dTDP-4-acetamido-4,6-dideoxy-D-galactose ⇌ acetyl-CoA(4-) + dTDP-4-amino-4,6-dideoxy-D-galactose in the intracellular. 1 H(+) + 1 CoA + 1 dTDP-4-acetamido-4,6-dideoxy-D-galactose = 1 dTDP-4-amino-4,6-dideoxy-D-galactose + 1 acetyl-CoA(4-) (EC 2.3.1.-, 2.3.1.210), no gene assigned. KEGG: R10142
METACYC: TDPFUCACTRANS-RXN
MXNREF: MNXR38079
RHEA: 28763, 28764, 28765, 28766, 34443, 34444, 34445, 34446
- 2-oxoglutarate + dTDP-4-amino-4,6-dideoxy-D-galactose ⇌ L-glutamate + dTDP-4-dehydro-6-deoxy-alpha-D-glucose in the intracellular. 1 dTDP-4-amino-4,6-dideoxy-D-galactose + 1 2-oxoglutarate = 1 dTDP-4-dehydro-6-deoxy-alpha-D-glucose + 1 L-glutamate (EC 2.6.1.-, 2.6.1.59), no gene assigned. BRENDA: BR47421
KEGG: R04438
METACYC: 2.6.1.59-RXN, RFFTRANS-RXN
MXNREF: MNXR33700
RHEA: 10368, 10369, 10370, 10371, 28631, 28632, 28633, 28634
- UDP-N-acetyl-alpha-D-glucosamine(2-) + ditrans,octacis-undecaprenyl phosphate ⇌ UMP(2-) + N-acetyl-D-glucosaminyldiphospho-ditrans,octacis-undecaprenol in the intracellular. 1 UDP-N-acetyl-alpha-D-glucosamine(2-) + 1 ditrans,octacis-undecaprenyl phosphate = 1 N-acetyl-D-glucosaminyldiphospho-ditrans,octacis-undecaprenol + 1 UMP(2-) (EC 2.7.8.33), no gene assigned. BRENDA: BR49478
KEGG: R08856
METACYC: GLCNACPTRANS-RXN
MXNREF: MNXR39721
RHEA: 28090, 28091, 28092, 28093